Organism: Mimulus guttatus
Source: MguttatusCyc enzyme list, placed on PMN pathways by enzyme name (computationally predicted pathway/genome database)

Steps:
1. L-cysteine + an [L-cysteine desulfurase]-L-cysteine <=> L-alanine + an [L-cysteine desulfurase]-S-sulfanyl-L-cysteine (EC 2.8.1.7)
   enzyme: L-cysteine:[protein cysteine] sulfurtransferase, encoded by Migut.I00341, Migut.H00734, Migut.H00312, Migut.N02313, Migut.H00731, Migut.H00732

Genes (6): Migut.I00341, Migut.H00734, Migut.H00312, Migut.N02313, Migut.H00731, Migut.H00732

This is the pathway L-alanine biosynthesis III

Identifier: PWY0-1021
Pathway class: L-alanine Biosynthesis
Evidence in the reference record: experimental

Summary (from the reference record of this pathway):
General background: The formation of alanine, one of the most abundant amino acids in plants can be synthesized in plants via two pathways; the formation of alanine from pyruvate (see L-alanine biosynthesis II) and the usage of L-cysteine as a substrate to produce L-alanine and elemental sulfur (this pathway). The enzyme catalyzing the latter, i.e. cysteine desulfurases are essential enzymes which have been found to be required in all living organisms for the synthesis of iron-sulfur (Fe-S) clusters (for review see [PMID 15951221]). Beside the formation of those Fe-S clusters the cysteine desulfurases are involved in a number of more unspecific functions through their sulfur transferase activity. Most notably is their involvement in the PWY-5354-ARA and superpathway of thiamine diphosphate biosynthesis I which constitute cofactors essential for numerous reactions in plants (e.g. [PMID 11578927] as well as their participation in photosynthetic processes About the pathway: Arabidopsis thaliana contains two cysteine desulfurases located in mitochondria and chloroplasts. The plastidic cysteine desulfurase, i.e. NFS2 (AT1G08490) has been investigated in some detail revealing the involvement of the enzyme in Fe-S cluster biosynthesis and/or Selenium metabolism [PMID 12033984] [PMID 12427997]. The mitochondrial form of cysteine desulfurase, i.e. NFS1 (AT5G65720) has been discussed as a proof for the existence of a conserved Fe/S-cluster biosynthesis in mitochondria which is probably linked to intracellular iron homeostasis [PMID 11158531]. Proteins involved in the sulfur (SUF) protein-mediated Fe-S cluster biogenesis such as AtSufE have been shown to induce both the mitochondrial and the plastidic form of cysteine desulfursase [PMID 16437155]. Silencing of the plastidic cysteine desulfurase did not influence the mitochondrial form corroborating the finding that mitochondria and chloroplasts have separate, crucial cysteine desulfurases and Fe-S cluster assembly mechanisms [PMID 17372218].
